superpathway of pyrimidine ribonucleosides salvage

Organism: Arabidopsis halleri
Source: AhalleriCyc enzyme list, placed on PMN pathways by enzyme name (computationally predicted pathway/genome database)

Identifier: PWY-7196
Pathway class: Pyrimidine Nucleotide Salvage
Sub-pathways: CMP phosphorylation; UTP and CTP de novo biosynthesis; pyrimidine nucleobases salvage I; pyrimidine ribonucleosides salvage I; pyrimidine ribonucleosides salvage II
Linked pathways: cytidine -> transport
Evidence in the reference record: computational

Summary (from the reference record of this pathway):
General Background The essential ribonucleoside triphosphates (UTP and CTP) can be synthesized either de novo (see superpathway of pyrimidine ribonucleotides de novo biosynthesis) or by utilizing free pyrimidine bases (uracil and cytosine) or their nucleosides (uridine and cytidine) by importing them from the environment. Both free bases and nucleosides can be imported into the cell by specialized transporters [PMID 8982282, 22616996, 22857534]. On the other hand, nucleotides (which are phosphorylated) can not be imported due to their negative charge, and thus can not be salvaged from the environment. Salvage is very important for many types of organisms and cells. Studies with the plant Arabidopsis thaliana showed that uracil salvage is necessary for early development [PMID 19563437] and that uridine salvage plays a crucial role in photoassimilate allocation and partioning [PMID 21828290]. The inability to salvage uracil caused a light-dependent dramatic pale-green to albino phenotype, dwarfism and the inability to produce viable progeny in loss-of-function mutants [PMID 19563437]. In mammals it is generally accepted that only the liver and kidney maintain de novo pyrimidine and purine synthesis, and supply other tissues and organs, including the brain, with pyrimidine nucleosides (mainly uridine) and purine nucleosides and bases for nucleotide synthesis [PMID 11782482, 15772079, 16769123]. Any of the pyrimidine bases and pyrimidine nucleosides can in theory serve as a total source of pyrimidine for ribonucleoside triphosphates biosynthesis (and subsequently for deoxyribonucleoside triphosphates synthesis). It is well documented that yeast prefer to salvage nucleobases, while animals prefer the salvage of nucleosides. About This Pathway This superpathway combines multiple routes in which some organisms (including bacteria, yeast and plants) can salvage the pyrimidine ribonucleosides cytidine and uridine and convert them to the ribonucleotide UMP, which can serve as a precursor for the synthesis of all other pyrimidine nucleotides. Since most of the salvage enzymes have higher activity with uridine, most of the available cytidine is coverted to uridine by cytidine deaminase, EC 3.5.4.5, cytidine deaminase. Uridine is then converted to UMP in one of two routes. In the first route, this transformation is achieved in a single step by the enzyme uridine kinase (EC 2.7.1.48). In most organisms this enzyme is also active with cytidine, and thus can form CMP as well (although this has not been shown yet for the plant enzymes). In the second route, uridine is first hydrolyzed to the nucleobase uracil by uridine nucleosidase (EC 3.2.2.3), and the nucleobase is phosphoribosylated to UMP by the enzyme uracil phosphoribosyltransferase (EC 2.4.2.9). Mammals have not been included in this superpathway, since they do not have the enzyme uridine nucleosidase and thus can not convert uridine to uracil. They do utilize a nucleoside kinase-based pathway (see pyrimidine nucleobases salvage I).

Steps:
[pyrimidine ribonucleosides salvage II]
1. H+ + H2O + cytidine => uridine + ammonium (EC 3.5.4.5; CYTIDEAM2-RXN)
   enzyme: cytidine deaminase, encoded by Ah7G10850, Ah3G41650, Ah7G10780
2. uridine + H2O => D-ribofuranose + uracil (EC 3.2.2.3; URIDINE-NUCLEOSIDASE-RXN)
   enzyme: uridine nucleosidase, encoded by Ah4G22980
[pyrimidine nucleobases salvage I]
3. 5-phospho-α-D-ribose 1-diphosphate + uracil => diphosphate + UMP (EC 2.4.2.9; URACIL-PRIBOSYLTRANS-RXN)
   enzyme: uracil phosphoribosyltransferase, encoded by Ah7G14440, Ah5G06320, Ah5G05790, Ah7G41430, Ah5G24000, Ah1G54540
[pyrimidine ribonucleosides salvage I]
4. uridine + ATP => H+ + UMP + ADP (EC 2.7.1.48; URIDINEKIN-RXN)
   enzyme: uridine kinase, encoded by Ah2G25230, Ah1G02440, Ah7G14440, Ah5G06320, Ah1G29840, Ah5G00420, Ah5G05790, Ah7G41430, Ah1G54540
   follows step 1
5. cytidine + ATP => CMP + ADP + H+ (EC 2.7.1.48, 2.7.1.213; CYTIKIN-RXN)
   no enzyme is linked to this step in the database
[UTP and CTP de novo biosynthesis]
6. ATP + UMP => ADP + UDP (EC 2.7.4.22, 2.7.4.14; RXN-12002)
   enzyme: UMP kinase, encoded by Ah6G28850, Ah193U00010, Ah7G15910, Ah3G10930, Ah3G22580
7. ATP + UDP => ADP + UTP (EC 2.7.4.6; UDPKIN-RXN)
   no enzyme is linked to this step in the database
8. ATP + UTP + L-glutamine + H2O => 2 H+ + ADP + phosphate + CTP + L-glutamate (EC 6.3.4.2; CTPSYN-RXN)
   enzyme: CTP synthetase, encoded by Ah6G42100, Ah7G22070, Ah4G21140, Ah1G35670, Ah3G14120
[CMP phosphorylation]
9. ATP + CMP <=> ADP + CDP (EC 2.7.4.14, 2.7.4.25; RXN-11832)
   enzyme: CMP kinase, encoded by Ah6G28850, Ah193U00010, Ah7G15910
10. ATP + CDP => ADP + CTP (EC 2.7.4.6; CDPKIN-RXN)
   no enzyme is linked to this step in the database

Genes (24): Ah7G10850, Ah3G41650, Ah7G10780, Ah4G22980, Ah7G14440, Ah5G06320, Ah5G05790, Ah7G41430, Ah5G24000, Ah1G54540, Ah2G25230, Ah1G02440, Ah1G29840, Ah5G00420, Ah6G28850, Ah193U00010, Ah7G15910, Ah3G10930, Ah3G22580, Ah6G42100, Ah7G22070, Ah4G21140, Ah1G35670, Ah3G14120
